Type VI secretion system in Pseudohongiella spirulinae KCTC 32221

Genome GCF_001444425.1 (Gammaproteobacteria); 1 of 25 orthologous groups present.

- TagO, Type VI secretion system-associated protein TagO/VasI/EvfG (COG6040): PS2015_RS09775 (WP_058022068.1, 224 aa)
Not found in this genome: TssA (COG3515), TssB (COG3516), TssC (COG3517), TssD (COG3157), TssE (COG3518), TssF (COG3519), TssG (COG3520), TssI (COG3501), TssJ (COG3521), TssK (COG3522), TssL (COG3455), TssM (COG3523), TssN (COG6047), TssO (COG6048), Fha1 (COG3456), PAAR (COG4104), TagF (COG3913), TagJ (COG4455), Tai4 (COG6045), Tsi6 (COG6042), Tsi6 (COG6043), TsiV (COG6046), Tae4 (COG6044), VasL (COG6041)
